Acetyl-CoA biosynthesis in Serendipita indica DSM 11827

Class: Metabolic intermediate biosynthesis. Proteins placed by automatic annotation (unreviewed entries).

Sub-pathway: acetyl-CoA from acetate
Step 1 of 2: acetate kinase (EC 2.7.2.1). Genes: PIIN_03108 (G4TD17)
  acetate + ATP = acetyl phosphate + ADP [RHEA:11352]
